L-cysteine biosynthesis in Marivita geojedonensis

Class: Amino-acid biosynthesis. Proteins placed by automatic annotation (unreviewed entries).

Sub-pathway: L-cysteine from L-serine
Step 1 of 2: serine O-acetyltransferase (EC 2.3.1.30). Genes: MGEO_05605 (A0A1X4NNB2)
  L-serine + acetyl-CoA = O-acetyl-L-serine + CoA [RHEA:24560]
